Organism: Magnolia biondii
Source: MapMan bin assignment (PLAZA 5.0)

Genes assigned to this bin (3):
- MBI06_g22405_MAGBIO
- MBI06_g22406_MAGBIO
- MBI16_g36202_MAGBIO

MapMan bin: Cell cycle organisation > organelle division > plastid division > ARC5-recruitment factor (PDV)
Identifier: 13.6.1.4
Parent bin: Cell cycle organisation > organelle division > plastid division
